Transport, extracellular in synthetic bacterium JCVI-Syn3A
Subsystem of Syn3A_updated (Luthey-Schulten-Lab/Minimal_Cell_4DWCM), a genome-scale metabolic model of synthetic bacterium JCVI-Syn3A. It holds 19 reactions and 6 genes.
The model file names no subsystems; reactions are grouped by the subsystem or pathway that their identifiers have in BiGG, VMH, KEGG or MetaCyc, so a group may be only a fragment of its pathway.

- H+ [cytosol] + L-Lactate [cytosol] <=> H+ [extracellular space] + L-Lactate [extracellular space]. L lactate reversible transport via proton symport, no gene assigned.
- Glycerol [extracellular space] <=> Glycerol [cytosol]. Glycerol transport via channel, no gene assigned.
- Acetaldehyde [cytosol] <=> Acetaldehyde [extracellular space]. Acetaldehyde reversible transport, no gene assigned.
- Formate [extracellular space] <=> Formate [cytosol]. Formate transport via diffusion, no gene assigned.
- ATP [cytosol] + H2O [cytosol] + Nicotinate [extracellular space] => ADP [cytosol] + H+ [cytosol] + Nicotinate [cytosol] + Phosphate [cytosol]. NACabc, encoded by MMSYN1_0641 and MMSYN1_0642 and MMSYN1_0643 and MMSYN1_0314.
- Sodium [extracellular space] => Sodium [cytosol]. Sodium transport (uniport), no gene assigned.
- H+ [extracellular space] + Sodium [cytosol] => H+ [cytosol] + Sodium [extracellular space]. NAt3, no gene assigned.
- H+ [extracellular space] => H+ [cytosol]. Proton diffusion, no gene assigned.
- L-Arginine [extracellular space] + H+ [extracellular space] => L-Arginine [cytosol] + H+ [cytosol]. L arganine reversible transport via proton symport, encoded by MMSYN1_0876 or MMSYN1_0878.
- L-Cysteine [extracellular space] + H+ [extracellular space] => L-Cysteine [cytosol] + H+ [cytosol]. L cysteine reversible transport via proton symport, encoded by MMSYN1_0876 or MMSYN1_0878.
- Glycine [extracellular space] + H+ [extracellular space] => Glycine [cytosol] + H+ [cytosol]. Glycine reversible transport via proton symport, encoded by MMSYN1_0876 or MMSYN1_0878.
- L-Alanine [extracellular space] + H+ [extracellular space] => L-Alanine [cytosol] + H+ [cytosol]. L alanine reversible transport via proton symport, encoded by MMSYN1_0876 or MMSYN1_0878.
- L-Glutamine [extracellular space] + H+ [extracellular space] => L-Glutamine [cytosol] + H+ [cytosol]. L glutamine reversible transport via proton symport, encoded by MMSYN1_0876 or MMSYN1_0878.
- H+ [extracellular space] + L-Lysine [extracellular space] => H+ [cytosol] + L-Lysine [cytosol]. L lysine reversible transport via proton symport, encoded by MMSYN1_0876 or MMSYN1_0878.
- H+ [extracellular space] + L-Proline [extracellular space] => H+ [cytosol] + L-Proline [cytosol]. L proline reversible transport via proton symport, encoded by MMSYN1_0876 or MMSYN1_0878.
- H+ [extracellular space] + L-Methionine [extracellular space] => H+ [cytosol] + L-Methionine [cytosol]. L methionine reversible transport via proton symport, encoded by MMSYN1_0876 or MMSYN1_0878.
- O2 [extracellular space] <=> O2 [cytosol]. O2 transport  diffusion, no gene assigned.
- CO2 [extracellular space] <=> CO2 [cytosol]. CO2 transporter via diffusion, no gene assigned.
- H2O [extracellular space] <=> H2O [cytosol]. H2O transport via diffusion, no gene assigned.

Genes: MMSYN1_0641, MMSYN1_0642, MMSYN1_0643, MMSYN1_0314, MMSYN1_0876, MMSYN1_0878